A KEGG organism pathway
Organism: Actinia tenebrosa (Australian red waratah sea anemone) (Eukaryotes > Animals > other Eumetazoa > Cnidarians)
Derived from the reference map by orthology, which does not show that the pathway is active here.

Reaction sequence 1:
1. Dolichyl phosphate D-mannose + [Protein]-L-serine => (Man)1 (Ser/Thr)1. Dolichyl phosphate D-mannose + [Protein]-L-serine <=> Dolichyl phosphate + G13027 (R07620, EC 2.4.1.109). Catalysed by dolichyl-phosphate-mannose-protein mannosyltransferase: 116302980, 116303058.
2. (Man)1 (Ser/Thr)1 => (GlcNAc)1 (Man)1 (Ser/Thr)1. UDP-N-acetyl-D-glucosamine + G13027 <=> UDP + G13087 (R11407, EC 2.4.1.312). Catalysed by protein O-mannose beta-1,4-N-acetylglucosaminyltransferase: 116304718.
3. (GlcNAc)1 (Man)1 (Ser/Thr)1 => O-mannose core M3. G13087 + UDP-N-acetyl-D-galactosamine <=> O-mannose core M3 + UDP (R12292, EC 2.4.1.313). Catalysed by beta-1,3-N-acetylgalactosaminyltransferase 2: 116303868.
4. O-mannose core M3 => Phospho-core M3. O-mannose core M3 + ATP <=> Phospho-core M3 + ADP (R12293, EC 2.7.1.183). Catalysed by glycoprotein-mannosyl O6-kinase: 116292519.
5. New starting compound: CTP + D-Ribitol 5-phosphate => CDP-ribitol. CTP + D-Ribitol 5-phosphate <=> Diphosphate + CDP-ribitol (R02921, EC 2.7.7.40). Catalysed by D-ribitol-5-phosphate cytidylyltransferase: 116296627.
6. CDP-ribitol + Phospho-core M3 => (GalNAc)1 (GlcNAc)1 (Man)1 (Rib-ol)1 (P)2 (Ser/Thr)1. Phospho-core M3 + CDP-ribitol <=> G13093 + CMP (R12294, EC 2.7.8.-). Catalysed by fukutin: 116302675.
7. (GalNAc)1 (GlcNAc)1 (Man)1 (Rib-ol)1 (P)2 (Ser/Thr)1 => (GalNAc)1 (GlcNAc)1 (Man)1 (Rib-ol)2 (P)3 (Ser/Thr)1. G13093 + CDP-ribitol <=> G13094 + CMP (R12295, EC 2.7.8.-). Catalysed by fukutin-related protein: 116294890, 116303658, 116306763, 116308737.
8. (GalNAc)1 (GlcNAc)1 (Man)1 (Rib-ol)2 (P)3 (Ser/Thr)1 => (GalNAc)1 (GlcNAc)1 (Man)1 (Rib-ol)2 (Xyl)1 (P)3 (Ser/Thr)1. UDP-D-xylose + G13094 <=> UDP + G13095 (R12244, EC 2.4.2.61). Catalysed by alpha-dystroglycan beta1,4-xylosyltransferase: 116306927.
9. (GalNAc)1 (GlcNAc)1 (Man)1 (Rib-ol)2 (Xyl)1 (P)3 (Ser/Thr)1 => (GalNAc)1 (GlcA)1 (GlcNAc)1 (Man)1 (Rib-ol)2 (Xyl)1 (P)3 (Ser/Thr)1. G13095 + UDP-D-glucuronate <=> G13096 + UDP (R12296, EC 2.4.1.-). Catalysed by beta-1,4-glucuronyltransferase 1: 116306402.
10. (GalNAc)1 (GlcA)1 (GlcNAc)1 (Man)1 (Rib-ol)2 (Xyl)1 (P)3 (Ser/Thr)1 => (GalNAc)1 (GlcA)1 (GlcNAc)1 (Man)1 (Rib-ol)2 (Xyl)2 (P)3 (Ser/Thr)1. G13096 + UDP-D-xylose <=> G13097 + UDP (R12297, EC 2.4.2.-). Catalysed by glycosyltransferase-like protein LARGE: 116307961.
11. (GalNAc)1 (GlcA)1 (GlcNAc)1 (Man)1 (Rib-ol)2 (Xyl)2 (P)3 (Ser/Thr)1 => (GalNAc)1 (GlcA)2 (GlcNAc)1 (Man)1 (Rib-ol)2 (Xyl)2 (P)3 (Ser/Thr)1. G13097 + UDP-D-glucuronate <=> G13098 + UDP (R12298, EC 2.4.1.-). Catalysed by glycosyltransferase-like protein LARGE: 116307961.

Further reactions:
* (Man)1 (Ser/Thr)1 => (GlcNAc)1 (Man)1 (Ser/Thr)1. UDP-N-acetyl-D-glucosamine + G13027 <=> UDP + G13026 (R07619, EC 2.4.1.-). Catalysed by beta-1,2-N-acetylglucosaminyltransferase: 116295940, 116295948, 116296745, 116296777, 116297116.

Name of this pathway: Mannose type O-glycan biosynthesis - Actinia tenebrosa (Australian red waratah sea anemone)
KEGG pathway aten00515
Class: Metabolism > Glycan biosynthesis and metabolism

Modules complete in this genome:
* O-glycan biosynthesis, mannose type (core M3) (M00872)
